3-deoxy-D-manno-octulosonate biosynthesis in Arenimonas fontis

Class: Carbohydrate biosynthesis. Proteins placed by automatic annotation (unreviewed entries).

Sub-pathway: 3-deoxy-D-manno-octulosonate from D-ribulose 5-phosphate
Step 2 of 3: 3-deoxy-8-phosphooctulonate synthase (EC 2.5.1.55). Genes: kdsA (F0415_03855, A0A5B2ZAQ4)
  D-arabinose 5-phosphate + phosphoenolpyruvate + H2O = 3-deoxy-alpha-D-manno-2-octulosonate-8-phosphate + phosphate [RHEA:14053]
